Organism: Oryza sativa ssp. japonica
Source: MapMan bin assignment (PLAZA 5.0)

Genes assigned to this bin (5):
LOC4351723, LOC4334695, LOC4326289, LOC4337834, LOC4349303

MapMan bin: Protein translocation > chloroplast > outer envelope TOC translocation system > receptor GTPase (Toc90/120/132/159)
Identifier: 23.1.2.2
Parent bin: Protein translocation > chloroplast > outer envelope TOC translocation system
